A KEGG organism pathway
Organism: Plasmodium adleri (Eukaryotes > Protists > Alveolates > Apicomplexans)
The steps and any description are KEGG's general ones. This genome's genes are matched to them by orthology.

Interactions and regulation (reference wiring, genes placed by orthology):
  The complex of PADL01_0727600/PADL01_1018700 + PADL01_0902200 binds the complex of PADL01_0421000/PADL01_0902700 + PADL01_1007100.
  PADL01_0421000/PADL01_0902700 binds PADL01_1007100.

Genes:
  PADL01_0514300 (39740458): phosphatidylinositol 3-kinase [K00914; EC 2.7.1.137]
  PADL01_1305400 (39743300): V-type H+-transporting ATPase subunit H [K02144]
  PADL01_1310800 (39743354): V-type H+-transporting ATPase subunit A [K02145; EC 7.1.2.2]
  PADL01_1464600 (39744582): V-type H+-transporting ATPase subunit d [K02146]
  PADL01_0405700 (39740144): V-type H+-transporting ATPase subunit B [K02147]
  PADL01_0103700 (39739583): V-type H+-transporting ATPase subunit C [K02148]
  PADL01_1341000 (39743656): V-type H+-transporting ATPase subunit D [K02149]
  PADL01_0933700 (39741865): V-type H+-transporting ATPase subunit E [K02150]
  PADL01_1138300 (39742628): V-type H+-transporting ATPase subunit F [K02151]
  PADL01_1322100 (39743468): V-type H+-transporting ATPase subunit G [K02152]
  PADL01_0719900 (39741125): V-type H+-transporting ATPase subunit e [K02153]
  PADL01_0806300 (39741284): V-type H+-transporting ATPase subunit a [K02154]
  PADL01_0518200 (39740497): V-type H+-transporting ATPase 16kDa proteolipid subunit [K02155]
  PADL01_1353500 (39743781): V-type H+-transporting ATPase 21kDa proteolipid subunit [K03661]
  PADL01_1246400 (39743173): actin beta/gamma 1 [K05692]
  PADL01_0208700 (39739763): protein transport protein SEC61 subunit gamma and related proteins [K07342]
  PADL01_0421000 (39740297): tubulin alpha [K07374]
  PADL01_0902700 (39741557): tubulin alpha [K07374]
  PADL01_1007100 (39741950): tubulin beta [K07375]
  PADL01_0902200 (39741552): Ras-related protein Rab-7A [K07897; EC 3.6.5.2]
  PADL01_1469900 (39744635): ubiquitin-like protein ATG12 [K08336]
  PADL01_1018300 (39742062): GABA(A) receptor-associated protein [K08341]
  PADL01_0904700 (39741577): ubiquitin-like-conjugating enzyme ATG3 [K08343]
  PADL01_0825800 (39741479): vesicle-associated membrane protein 7 [K08515]
  PADL01_0319000 (39740048): vesicle transport protein SEC22 [K08517]
  PADL01_0821000 (39741431): protein transport protein SEC61 subunit beta [K09481]
  PADL01_0727600 (39741202): dynein cytoplasmic 1 heavy chain [K10413]
  PADL01_1018700 (39742066): dynein cytoplasmic 1 intermediate chain [K10415]
  PADL01_0727500 (39741201): dynein light chain LC8-type [K10418]
  PADL01_1214100 (39742849): dynein light chain LC8-type [K10418]
  PADL01_1018500 (39742064): dynein light chain roadblock-type [K10419]
  PADL01_0522500 (39740540): dynein light chain Tctex-type 1/3 [K10420]
  PADL01_0926500 (39741795): dynein light chain Tctex-type 1/3 [K10420]
  PADL01_0721500 (39741141): dynactin 5 [K10427]
  PADL01_1345200 (39743698): protein transport protein SEC61 subunit alpha [K10956]
  PADL01_0101400 (39739560): centractin [K16575]
  PADL01_1130100 (39742546): oxysterol-binding protein-related protein 1/2 [K20174]
  PADL01_0500900 (39740325): vacuolar protein sorting-associated protein 11 [K20179]
  PADL01_1240700 (39743115): vacuolar protein sorting-associated protein 16 [K20180]
  PADL01_1308600 (39743332): vacuolar protein sorting-associated protein 18 [K20181]
  PADL01_0934400 (39741872): vacuolar protein sorting-associated protein 33A [K20182]
  PADL01_1351900 (39743765): vacuolar fusion protein MON1 [K20195]

This pathway is Phagosome - Plasmodium adleri.
KEGG pathway plag04145
Class: Cellular Processes > Transport and catabolism
